GMP biosynthesis via salvage pathway in Albidovulum aquaemixtae

Class: Purine metabolism. Proteins placed by automatic annotation (unreviewed entries).

Sub-pathway: GMP from guanine
Step 1 of 1: hypoxanthine phosphoribosyltransferase (EC 2.4.2.8); xanthine phosphoribosyltransferase (EC 2.4.2.22). Genes: gpt (DEA8626_01248, A0A2R8B586)
  IMP + diphosphate = hypoxanthine + 5-phospho-alpha-D-ribose 1-diphosphate [RHEA:17973]
  GMP + diphosphate = guanine + 5-phospho-alpha-D-ribose 1-diphosphate [RHEA:25424]
  XMP + diphosphate = xanthine + 5-phospho-alpha-D-ribose 1-diphosphate [RHEA:10800]
